A KEGG organism pathway
Organism: Affinundibacterium cyanobacteriorum (Prokaryotes > Bacteria > Betaproteobacteria > Affinundibacterium)
Derived from the reference map by orthology, which does not show that the pathway is active here.
Only part of this genome's gene assignments is listed here.

[Reaction sequence 1 (genes listed for only part of it)]
1) Tetrahydrofolate <=> 5,10-Methylenetetrahydrofolate. 5,10-Methylenetetrahydrofolate + Glycine + H2O <=> Tetrahydrofolate + L-Serine (R00945, EC 2.1.2.1). Catalysed by glycine hydroxymethyltransferase: glyA (RF679_14085).
2) 5,10-Methylenetetrahydrofolate <=> 5,10-Methenyltetrahydrofolate. 5,10-Methylenetetrahydrofolate + NADP+ <=> 5,10-Methenyltetrahydrofolate + NADPH (R01220, EC 1.5.1.5). Catalysed by methylenetetrahydrofolate dehydrogenase (NADP+) / methenyltetrahydrofolate cyclohydrolase: folD (RF679_07590).
3) 5,10-Methenyltetrahydrofolate <=> 10-Formyltetrahydrofolate. 5,10-Methenyltetrahydrofolate + H2O <=> 10-Formyltetrahydrofolate + H+ (R01655, EC 3.5.4.9). Catalysed by methylenetetrahydrofolate dehydrogenase (NADP+) / methenyltetrahydrofolate cyclohydrolase: folD.
4) 10-Formyltetrahydrofolate <=> Tetrahydrofolate. Reaction R00943.

[Reaction sequence 2 (genes listed for only part of it)]
1) L-Methionine => S-Adenosyl-L-methionine. Orthophosphate + Diphosphate + S-Adenosyl-L-methionine <=> ATP + L-Methionine + H2O (R00177, EC 2.5.1.6). Catalysed by S-adenosylmethionine synthetase: metK (RF679_04050).
2) S-Adenosyl-L-methionine => S-Adenosyl-L-homocysteine. S-Adenosyl-L-methionine + DNA cytosine <=> S-Adenosyl-L-homocysteine + 5-Methylcytosine in DNA (R04858, EC 2.1.1.37). Catalysed by DNA (cytosine-5)-methyltransferase 1: dcm (RF679_00465).
3) S-Adenosyl-L-homocysteine => L-Homocysteine. S-Adenosyl-L-homocysteine + H2O <=> Adenosine + L-Homocysteine (R00192, EC 3.13.2.1). Catalysed by adenosylhomocysteinase: ahcY (RF679_02985).
4) L-Serine + L-Homocysteine => L-Cystathionine. Reaction R01290.

[Further reactions]
  5-Methyltetrahydrofolate <=> Tetrahydrofolate. 5-Methyltetrahydrofolate + L-Homocysteine <=> Tetrahydrofolate + L-Methionine (R00946, EC 2.1.1.13). Catalysed by 5-methyltetrahydrofolate--homocysteine methyltransferase: metH (RF679_18210).
  Tetrahydrofolate <=> 5,10-Methylenetetrahydrofolate. [Protein]-S8-aminomethyldihydrolipoyllysine + Tetrahydrofolate <=> Dihydrolipoylprotein + 5,10-Methylenetetrahydrofolate + Ammonia (R04125, EC 2.1.2.10). Catalysed by glycine cleavage system T protein (aminomethyltransferase): gcvT (RF679_11235).
  5,10-Methylenetetrahydrofolate => 5-Methyltetrahydrofolate. 5-Methyltetrahydrofolate + NAD+ <=> 5,10-Methylenetetrahydrofolate + NADH + H+ (R07168, EC 1.5.1.54). Catalysed by methylenetetrahydrofolate reductase (NADH): metF (RF679_02995).
  5,10-Methenyltetrahydrofolate => Folinic acid. Folinic acid <=> 5,10-Methenyltetrahydrofolate + H2O (R02300, EC 2.1.2.10). Catalysed by glycine cleavage system T protein (aminomethyltransferase): gcvT.
  5,10-Methenyltetrahydrofolate => Tetrahydrofolate. 5'-Phosphoribosylglycinamide + 5,10-Methenyltetrahydrofolate + H2O <=> 5'-Phosphoribosyl-N-formylglycinamide + Tetrahydrofolate (R04326, EC 2.1.2.2). Catalysed by phosphoribosylglycinamide formyltransferase 1: purN (RF679_12895).
  10-Formyltetrahydrofolate => Tetrahydrofolate. 10-Formyltetrahydrofolate + H2O <=> Formate + Tetrahydrofolate (R00944, EC 3.5.1.10). Catalysed by formyltetrahydrofolate deformylase: purU (RF679_06940).
  10-Formyltetrahydrofolate <=> Tetrahydrofolate. 10-Formyltetrahydrofolate + 5'-Phosphoribosylglycinamide <=> Tetrahydrofolate + 5'-Phosphoribosyl-N-formylglycinamide (R04325, EC 2.1.2.2). Catalysed by phosphoribosylglycinamide formyltransferase 1: purN.
  10-Formyltetrahydrofolate <=> Tetrahydrofolate. 10-Formyltetrahydrofolate + 1-(5'-Phosphoribosyl)-5-amino-4-imidazolecarboxamide <=> Tetrahydrofolate + 1-(5'-Phosphoribosyl)-5-formamido-4-imidazolecarboxamide (R04560, EC 2.1.2.3). Catalysed by phosphoribosylaminoimidazolecarboxamide formyltransferase / IMP cyclohydrolase: purH (RF679_16140).

[Other genes on the map]
  gcvP (RF679_11225): glycine cleavage system P protein (glycine dehydrogenase) [K00281; EC 1.4.4.2]
  lpdA (RF679_07605): dihydrolipoyl dehydrogenase [K00382; EC 1.8.1.4]
  lpdA (RF679_09740): dihydrolipoyl dehydrogenase [K00382; EC 1.8.1.4]
  lpdA (RF679_16840): dihydrolipoyl dehydrogenase [K00382; EC 1.8.1.4]
  gcvH (RF679_11230): glycine cleavage system H protein [K02437]

The pathway described above: One carbon pool by folate - Affinundibacterium cyanobacteriorum
KEGG pathway ucy00670
Class: Metabolism > Metabolism of cofactors and vitamins

[Modules complete in this genome]
  Glycine cleavage system (M00621)
